Detoxification

Organism: Helianthus annuus
Source: Plant Reactome R-HAN-9613003

Inferred computationally, by protein orthology, from the curated rice pathway; names of forms and residue numbers follow that pathway's proteins.

Parent pathway: Metabolism and regulation
Sub-pathways:
- Reactive oxygen species (ROS) homeostasis

Genes (sub-pathways included) (21): HanXRQr2_Chr03g0096001, LOC110864436, LOC110865449, LOC110867915, LOC110872653, LOC110872802, LOC110872803, LOC110872804, LOC110873143, LOC110886006, LOC110904932, LOC110911573, LOC110921039, LOC110921460, LOC110926092, LOC110927048, LOC110929119, LOC110929591, LOC110938034, LOC110944018, LOC110944044
Oryza sativa Japonica Group genes: RBOHE, RBOHF